One subsystem of EMBL GEMs Mycoplasma ovipneumoniae NM2010, a genome-scale metabolic model of Mycoplasma ovipneumoniae NM2010: 4 reactions and 2 genes.
The model file names no subsystems; reactions are grouped by the subsystem or pathway that their identifiers have in BiGG, VMH, KEGG or MetaCyc, so a group may be only a fragment of its pathway.

- Cys-Gly + H2O => L-Cysteine + Glycine in the cytosol. Alanyl aminopeptidase (cys-gly) (EC 3.4.13.18), encoded by WP_044285942.1.
- H2O + Adenosine 3',5'-bisphosphate => AMP + Phosphate in the cytosol. 3',5'-bisphosphate nucleotidase (EC 3.1.3.7), no gene assigned.
- ATP + GTP + H2O + Sulfate => Adenosine 5'-phosphosulfate + GDP + Phosphate + Diphosphate in the cytosol. Sulfate adenyltransferase (EC 2.7.7.4), encoded by WP_010321121.1.
- Adenosine 5'-phosphosulfate + ATP => ADP + H+ + 3'-Phosphoadenylyl sulfate in the cytosol. Adenylyl-sulfate kinase (EC 2.7.1.25), no gene assigned.

Genes: WP_044285942.1, WP_010321121.1

Subsystem: Cysteine Metabolism